Isopentenyl diphosphate biosynthesis via DXP pathway in Capsella rubella

Class: Isoprenoid biosynthesis. Proteins placed by automatic annotation (unreviewed entries).

Sub-pathway: isopentenyl diphosphate from 1-deoxy-D-xylulose 5-phosphate
Step 1 of 6: 1-deoxy-D-xylulose-5-phosphate reductoisomerase (EC 1.1.1.267). Genes: CARUB_v10026322mg (R0GQ13)
  2-C-methyl-D-erythritol 4-phosphate + NADP(+) = 1-deoxy-D-xylulose 5-phosphate + NADPH + H(+) [RHEA:13717]
Step 4 of 6: 2-C-methyl-D-erythritol 2,4-cyclodiphosphate synthase (EC 4.6.1.12). Genes: CARUB_v10020891mg (R0IFV6)
  4-CDP-2-C-methyl-D-erythritol 2-phosphate = 2-C-methyl-D-erythritol 2,4-cyclic diphosphate + CMP [RHEA:23864]

Not placed at a step:
Other members. Genes: CARUB_v10018977mg (R0FT56)
